IMP biosynthesis via de novo pathway in Rozella allomycis CSF55

Class: Purine metabolism. Proteins placed by automatic annotation (unreviewed entries).

Other members. Genes: O9G_003260 (A0A075B3U3)
